Organism: Agromyces intestinalis. Proteins placed by automatic annotation (unreviewed entries).

Sub-pathway: succinyl-CoA from 2-oxoglutarate (dehydrogenase route)
Step 1 of 1: dihydrolipoyllysine-residue succinyltransferase (EC 2.3.1.61); oxoglutarate dehydrogenase (succinyl-transferring) (EC 1.2.4.2). Genes: FLP10_02940 (A0A5C1YFE7)
  N(6)-[(R)-dihydrolipoyl]-L-lysyl-[protein] + succinyl-CoA = N(6)-[(R)-S(8)-succinyldihydrolipoyl]-L-lysyl-[protein] + CoA [RHEA:15213]
  N(6)-[(R)-lipoyl]-L-lysyl-[protein] + 2-oxoglutarate + H(+) = N(6)-[(R)-S(8)-succinyldihydrolipoyl]-L-lysyl-[protein] + CO2 [RHEA:12188]

Sub-pathway: succinate from succinyl-CoA (ligase route)
Step 1 of 1: succinate--CoA ligase (ADP-forming) (EC 6.2.1.5); succinate--CoA ligase (GDP-forming) (EC 6.2.1.4). Genes: sucD (FLP10_12985, A0A5C1YG94), sucC (FLP10_12980, A0A5C1YI91)
  succinate + ATP + CoA = succinyl-CoA + ADP + phosphate [RHEA:17661]
  GTP + succinate + CoA = succinyl-CoA + GDP + phosphate [RHEA:22120]

Sub-pathway: fumarate from succinate (eukaryal route)
Step 1 of 1: succinate dehydrogenase (EC 1.3.5.1). Genes: FLP10_03565 (A0A5C1YDH1)
  a quinone + succinate = fumarate + a quinol [RHEA:40523]

Sub-pathway: (S)-malate from fumarate
Step 1 of 1: fumarate hydratase (EC 4.2.1.2). Genes: fumC (FLP10_14335, A0A5C1YGY5)
  (S)-malate = fumarate + H2O [RHEA:12460]

Sub-pathway: oxaloacetate from (S)-malate (quinone route)
Step 1 of 1: malate dehydrogenase (quinone) (EC 1.1.5.4). Genes: mqo (FLP10_04055, A0A5C1YE22)
  (S)-malate + a quinone = a quinol + oxaloacetate [RHEA:46012]

Sub-pathway: isocitrate from oxaloacetate
Step 1 of 2: citrate synthase (unknown stereospecificity) (EC 2.3.3.16); citrate (Si)-synthase (EC 2.3.3.1). Genes: FLP10_07620 (A0A5C1YF59), FLP10_14715 (A0A5C1YJ72)
  oxaloacetate + acetyl-CoA + H2O = citrate + CoA + H(+) [RHEA:16845]
Step 2 of 2: aconitate hydratase (EC 4.2.1.3). Genes: acnA (FLP10_16440, A0A5C1YIN3)
  citrate = D-threo-isocitrate [RHEA:10336]

Pathway: tricarboxylic acid cycle (carbohydrate metabolism) in Agromyces intestinalis.
